Pathway: Teichoic acid biosynthesis - Methanospirillum purgamenti
KEGG pathway mrtj00552
Organism: Methanospirillum purgamenti (Prokaryotes > Archaea > Methanobacteriota > Methanospirillum)
Derived from the reference map by orthology, which does not show that the pathway is active here.
Class: Metabolism > Glycan biosynthesis and metabolism

## Reactions
  UDP-D-galactose + alpha-Glc-DAG => GalGlc-DAG. UDP-D-galactose + alpha-Glc-DAG <=> UDP + GalGlc-DAG (R12903, EC 2.4.1.-). Catalysed by 1,2-diacylglycerol-3-alpha-glucose alpha-1,2-galactosyltransferase: KHC33_13610.
